AGE/RAGE pathway
Organism: Rattus norvegicus. WikiPathways WP2324.
This pathway was inferred from Homo sapiens pathway WP2324.gpml (WP2324_r140842) with a 81.0% conversion rate.
Classified as: receptor for advanced glycation end-products signaling pathway

Advanced glycation end products (AGEs) are heterogeneous group of non-enzymatic malliard reaction products of aldose sugar with proteins and lipids. Formation of AGEs is an indicator of one of the many chemical modifications of proteins and DNA that occur within the biological systems. Research over past two decades have implicated the role of AGEs in most of the age-related diseases like Alzheimer's disease, cancer, cardiovascular disease, diabetes, renal disorders, hypertension, stroke, visual impairment and skin disorders. AGEs also modify the skin collagen and accelerates the aging process. In diabetic patients, AGE formation occurs in large scale and manifests with clinical symptoms such as cataract, atherosclerosis, nephropathy and neuropathy.

AGEs are known to bind with different cell surface receptors such as receptor for advanced glycation end products (RAGE), dolichyldiphosphooligosaccharide-protein glycosyltransferase (AGE-R1), protein kinase C substrate, 80KH phosphoprotein (AGE-R2), galectin-3 (AGE-R3), and class A macrophage scavenger receptor types I and II.  RAGE, is the well-studied receptor for AGEs and the signaling events mediated by others are either not been identified or are considered as negative regulators of RAGE signaling. RAGE is an integral membrane protein of the immunoglobulin superfamily. RAGE is constituted of an extracellular domain, a transmembrane domain and a short cytoplasmic domain. RAGE is expressed in a wide range of tissues such as lung, heart, kidney, brain, skeletal muscles, and in different types of cells including endothelial cells, macrophages/monocytes, neutrophils, and lymphocytes. Besides AGEs, RAGE also mediate the effects of its other extracellular ligands namely extracellular high mobility group box-1 (HMGB1), S100 family of calcium binding proteins and amyloid-beta peptide, among many others. Although a large number of advanced glycation end products have been identified in humans, AGE/RAGE signaling ex-vivo is mostly studied using the AGEs such as AGE-modified albumin, N(6)(carboxymethyl)lysine, N(6)(carboxyethyl)lysine and pentosidine.

The signaling events mediated by RAGE are complex due to the diversity of its ligands and their effects in different cell types. Homodimerization of RAGE has been identified to be essential for RAGE signaling. Depending on the intensity and duration of RAGE ligation, specific signaling modules such as ERK1/2, p38 MAPK, CDC42/RAC, SAPK/JNK and NF-κB has been shown to be regulated in different cell types. AGEs have been shown to induce the formation of complexes containing RAGE with DIAPH1, SRC/IRS1/PKC-alpha, TIRAP/MYD88/IRAK4 and RHOA. RAGE-DIAPH1 interaction is required for the activation of RAC1/CDC42 pathway leading to neurite outgrowth and regulation of cytoskeleton.Activation of PKC-alpha through RAGE/SRC/IRS1/PKC-alpha by AGEs has been suggested as a mechanism of insulin resistance in skeletal muscle cells. RAGE also shares the adaptor molecules such as TIRAP, MYD88 and IRAK4 of toll-like receptors and induce the activation of AKT, p38MAPK and NFKB pathways. AGEs have also been shown to induce the formation of complex between RAGE and RHOA. RHOA/ROCK dependent phosphorylation of ezrin/radixin/moesin (ERM) is required for the regulation of gap formation and actin reorganization, and thereby endothelial permeability. However, in tubular cells, AGEs inhibit phosphorylation of ERMs leading to inhibition of tubulogenesis. Similarly, AKT have been shown to be activated by AGEs and induce proliferation of primary acute myeloid leukemia (AML) cells where as phosphorylation of AKT is shown to be inhibited in podocytes leading to FOXO4 activation and apoptosis. The major component of AGE/RAGE signaling is the oxidative stress induced pathways. AGEs induce the oxidative stress through the activation of NADPH oxidases. Increased intracellular oxidative stress leads to stimulation of PKC and ERK1/2, resulting in the translocation and activation of NF-κB and subsequent up regulation of NF-κB dependent genes which ultimately produce deleterious effects to cells. 
Please access this pathway at NetSlim database.

Proteins on this pathway have targeted assays available via the CPTAC Assay Portal

Steps of the pathway (the order is not curated; it follows the arrows of the diagram):
1. Ddost leads to Egfr {P} (Rai et al., 2012 have also shown that DIAPH1 is required for RAGE signaling induced by S100B, a non-AGE ligand of RAGE.)
2. Ddost leads to Internalization (with Msr1 (itself promoted by Insr), Lgals3; dashed line)
3. PIP2 leads to Pla2g4a {P} (dashed line)
4. PIP2 leads to DAG (promoted by PLC; dashed line)
5. Pla2g4a {P} leads to Arachidonic acid (dashed line; In both LLC-PK1 and HK2 cells)
6. Arachidonic acid inhibits Na+ K+ ATPase (dashed line)
7. Arachidonic acid leads to NOX (dashed line)
8. Arachidonic acid leads to Neutrophil (dashed line)
9. NOX leads to ROS (dashed line)
10. ROS leads to Sod1 (dashed line)
11. ROS leads to (Ikbkb {P}, Chuk {P}) + Sp1 (dashed line)
12. ROS leads to Mapk14 {P} + (Mapk9 {P}, Mapk8 {P}) + (MAPK3 {P}, Mapk1 {P}) (dashed line)
13. Sod1 leads to H2O2 (dashed line)
14. H2O2 leads to Mitochondrial (dashed line)
15. Mapk14 {P} leads to Rock1 {P} + (Casp3, Casp8, Casp9) + Jun {P} + Alpl (dashed line)
16. Mapk14 {P} leads to (Smad3 {P}, Smad2 {P}) (dashed line)
17. Mapk14 {P} leads to Atf2 {P} (dashed line)
18. Rock1 {P} leads to Msn {P}
19. Msn {P} leads to Rearrangement of the actin cytoskeleton (with Ezr {deP, P}; dashed line)
20. (Smad3 {P}, Smad2 {P}) leads to (Smad3 {P}, Smad2 {P}) (dashed line)
21. DAG leads to Prkca {P} (dashed line)
22. Diaph1 leads to Rac1 {Gg, GTP} (dashed line)
23. Diaph1 leads to Cdc42 {GTP} (dashed line)
24. Rac1 {Gg, GTP} leads to Ncf1 {P} (dashed line)
25. Rac1 {Gg, GTP} leads to Neurite (with Cdc42 {GTP}; dashed line)
26. Shc1 {P} leads to Inhbb {GTP} (dashed line)
27. Inhbb {GTP} leads to Raf1 {P} (dashed line)
28. Raf1 {P} leads to Map2k1 {P} (dashed line)
29. Map2k1 {P} leads to Mapk1 {P} (dashed line)
30. Ca2+ leads to Prkcb (dashed line)
31. Prkcb leads to Ncf1 {P} (dashed line)
32. Rhoa {GTP} leads to Rock1 {P} (dashed line)
33. Nos3 leads to Endothelial cell (dashed line)
34. Irak4 leads to Mapk14 {P} + Akt1 {deP, P} (dashed line)
35. Prkcz leads to Ager {P}
36. Ikbkb {P} leads to NFKBIA {P, Ub} (dashed line)
37. NFKBIA {P, Ub} leads to Rela {P}
38. NFKBIA {P, Ub} leads to Nfkb1 {P}
39. Rela {P} leads to Rela {P} (dashed line)
40. Nfkb1 {P} leads to Nfkb1 {P} (dashed line)
41. Nos2 leads to NO (dashed line)
42. NO leads to (Casp3, Casp8, Casp9) (dashed line)
43. (Casp3, Casp8, Casp9) leads to Apoptosis in (dashed line)
44. Stat5a {P} <-> Stat5b {P} (with Jak2 {P}; dashed line)
45. Stat5a {P} leads to Renal cellular hypertrophy (dashed line)
46. AC128290.1 (Cycsl2) [mitochondria] leads to AC128290.1 (Cycsl2) (dashed line)
47. AC128290.1 (Cycsl2) leads to (Casp3, Casp8, Casp9) (dashed line)
48. MT [mitochondria] is converted to CY
49. Degradation cleaves NFKBIA {P, Ub} (dashed line)
50. Akt1 {deP, P} leads to Foxo1 {deP} (dashed line)
51. Akt1 {deP, P} leads to Foxo4 (dashed line)
52. Akt1 {deP, P} leads to Cell proliferation (dashed line)
53. Foxo1 {deP} leads to Foxo1 (dashed line)
54. Foxo4 leads to Foxo4 (dashed line)
55. Foxo4 leads to Apoptosis in (dashed line)
56. (MAPK3 {P}, Mapk1 {P}) leads to (Smad3 {P}, Smad2 {P}) (dashed line)
57. (MAPK3 {P}, Mapk1 {P}) leads to Atf2 {P} (dashed line)
58. (MAPK3 {P}, Mapk1 {P}) leads to Hif1a (dashed line)
59. Hif1a leads to Hif1a (dashed line)
60. (Mapk9 {P}, Mapk8 {P}) leads to (Casp3, Casp8, Casp9) (dashed line)
61. (Mapk9 {P}, Mapk8 {P}) leads to Atf2 {P} + Jun {P} (dashed line)
62. Ezr {deP, P} leads to Inhibition of (dashed line)
63. Sp1 leads to Sp1 (dashed line)
64. Alpl leads to Osteogenic (dashed line)
65. Src {P} leads to Src {P}
66. Src {P} leads to ROS (dashed line)

Also drawn, without a connecting line: Irs1; Prkcd {P}; Myd88; Chuk {P}; Protein; Mapk8 {P}; MAPK3 {P}; Mapk9 {P}; Casp3; Smad2 {P}; Casp8; Smad3 {P}; Casp9

Gene products (67): Mapk9, Smad3, MAPK3, Stat5b, Ikbkb, Ager, Cdc42, Rac1, Rhoa, Casp3, Irs1, Prkca, Myd88, Irak4, Msn, Tirap, Rock1, Inhbb, Src, Mapk1, Foxo1, Sp1, Nfkb1, Rela, Akt1, Mapk14, Mapk8, Foxo4, Jak2, Stat4, Stat3, Chuk, Casp8, Nfkbia, Smad2, Diaph1, Pla2g4a, Atf2, Jun, Casp9, Map2k1, Raf1, Alpl, Ncf1, Stat5a, Nos2, Nos3, Prkcb, Prkcz, Cel, Cycsl2, Sod1, Shc1, Egfr, Ddost, Msr1, Ins2, Insr, Hif1a, Ezr, Lgals3, Prkcd, Mmp2, Mmp14, Mmp13, Mmp9, Mmp7

Diagram labels: Prostaglandin E2; Released from; Placenta and; gestational membranes; Chondrocytes; and; LEGEND; AGE removal; Protein; Small molecules; Protein-protein interaction (PPI); burst; Dissociation of PPI; Leads to; increased; Dephosphorylation; permeability; Transport; transition; Induced catalysis; dysfunctions; Enzyme complex or; Enzyme; specific component unknown; Proteins activated (identified by assays); Mitogeneis in NRK-49F cells; Cytoplasm; Nucleus; Mitochondria; Phosphorylated state; deP; Dephosphrylated state; Ubiquitinated state; Geranylgeranylated state; TGF-beta; independent; outgrowth; Regulation of; cytoskeleton; Fibroblasts; Osteoblasts; Retinal pericytes; INS-1 cells; T-cells; Neuroblastoma cells; tubulogenesis of; Renal proximal tubular cells; proximal tubule cells; Microglial cells; Podocytes; Calcification of smooth muscle cells; Tubular epithelium myofibroblast transition; Increase in monolayer permeability; Dissolution of gap junctions in human hepatoma cells; Formation of F-actin stress fibers; differentiation; Inhibition of proliferation and migration of; of VSMCs; Monocyte adhesion to retinal endothelial cells; Endothelial cell permeability; bone marrow mesenchymal stem cells
References:
- Sakaguchi M et al. (2011) TIRAP, an adaptor protein for TLR2/4, transduces a signal from RAGE phosphorylated upon ligand binding. PLoS One. PMID 21829704
- Li JH et al. (2004) Advanced glycation end products induce tubular epithelial-myofibroblast transition through the RAGE-ERK1/2 MAP kinase signaling pathway. Am J Pathol. PMID 15039226
- Alikhani Z et al. (2005) Advanced glycation end products enhance expression of pro-apoptotic genes and stimulate fibroblast apoptosis through cytoplasmic and mitochondrial pathways. J Biol Chem. PMID 15590648
- Lin FL et al. (2010) Advanced glycation end products down-regulate gap junctions in human hepatoma SKHep 1 cells via the activation of Src-dependent ERK1/2 and JNK/SAPK/AP1 signaling pathways. J Agric Food Chem. PMID 20681653
- Mamputu JC et al. (2004) Advanced glycation end-products increase monocyte adhesion to retinal endothelial cells through vascular endothelial growth factor-induced ICAM-1 expression: inhibitory effect of antioxidants. J Leukoc Biol. PMID 15020646